# Lipopolysaccharide biosynthesis - Syntrophotalea acetylenivorans
KEGG pathway pef00540
Organism: Syntrophotalea acetylenivorans (Prokaryotes > Bacteria > Thermodesulfobacteriota > Syntrophotalea)
Projected from a reference pathway through KEGG orthologs, so not all of it need apply to this organism.
Class: Metabolism > Glycan biosynthesis and metabolism

Lipopolysaccharide (LPS) is the major component of the outer membrane of Gram-negative bacteria consisting of three domains: a hydrophobic anchor called lipid A, a non-repeating core oligosaccharide (OS) and a repetitive glycan polymer called O-antigen or O-polysaccharide (O-PS). The enzymes for the biosynthesis of lipid A are well conserved among Gram-negative bacterial species. The core OS connecting lipid A with O-antigen is divided into inner and outer parts. Five core types, K-12 and R1-R4, are identified in Escherichia coli, with the common inner part composed of Kdo (ketodeoxyoctulosonic acid) and Hep (heptose) residues and the outer part made of various sugar residues. O-antigen is the most variable part used for serotyping of pathogenic Escherichia coli, where about 170 types are known. All three domains are involved in toxicity, pathogenicity, antimicrobial resistance and other activities.

## KDO2-lipid A biosynthesis, Raetz pathway, LpxL-LpxM type (module M00060, partly present)
1) UDP-N-acetyl-alpha-D-glucosamine => UDP-3-O-(3-hydroxytetradecanoyl)-N-acetylglucosamine. (3R)-3-Hydroxytetradecanoyl-[acyl-carrier protein] + UDP-N-acetyl-alpha-D-glucosamine <=> Acyl-carrier protein + UDP-3-O-(3-hydroxytetradecanoyl)-N-acetylglucosamine (R04567, EC 2.3.1.129). Catalysed by UDP-N-acetylglucosamine acyltransferase: A7E78_01365.
2) UDP-3-O-(3-hydroxytetradecanoyl)-N-acetylglucosamine => UDP-3-O-(3-hydroxytetradecanoyl)-D-glucosamine. UDP-3-O-(3-hydroxytetradecanoyl)-N-acetylglucosamine + H2O <=> UDP-3-O-(3-hydroxytetradecanoyl)-D-glucosamine + Acetate (R04587, EC 3.5.1.108). Catalysed by UDP-3-O-[3-hydroxymyristoyl] N-acetylglucosamine deacetylase: A7E78_07025.
3) UDP-3-O-(3-hydroxytetradecanoyl)-D-glucosamine => UDP-2,3-bis(3-hydroxytetradecanoyl)glucosamine. UDP-3-O-(3-hydroxytetradecanoyl)-D-glucosamine + (3R)-3-Hydroxytetradecanoyl-[acyl-carrier protein] <=> UDP-2,3-bis(3-hydroxytetradecanoyl)glucosamine + Acyl-carrier protein (R04550, EC 2.3.1.191). Catalysed by UDP-3-O-[3-hydroxymyristoyl] glucosamine N-acyltransferase: A7E78_01355.
4) UDP-2,3-bis(3-hydroxytetradecanoyl)glucosamine => Lipid X. UDP-2,3-bis(3-hydroxytetradecanoyl)glucosamine + H2O <=> UMP + Lipid X (R04549, EC 3.6.1.54). Catalysed by UDP-2,3-diacylglucosamine hydrolase: A7E78_00960.
5) UDP-2,3-bis(3-hydroxytetradecanoyl)glucosamine + Lipid X => Lipid A disaccharide. UDP-2,3-bis(3-hydroxytetradecanoyl)glucosamine + Lipid X <=> UDP + Lipid A disaccharide (R04606, EC 2.4.1.182). Catalysed by lipid-A-disaccharide synthase: A7E78_01370.
6) Lipid A disaccharide => 2,3,2'3'-Tetrakis(3-hydroxytetradecanoyl)-D-glucosaminyl-1,6-beta-D-glucosamine 1,4'-bisphosphate. ATP + Lipid A disaccharide <=> ADP + 2,3,2'3'-Tetrakis(3-hydroxytetradecanoyl)-D-glucosaminyl-1,6-beta-D-glucosamine 1,4'-bisphosphate (R04657, EC 2.7.1.130). Catalysed by tetraacyldisaccharide 4'-kinase: A7E78_01385.
7) 2,3,2'3'-Tetrakis(3-hydroxytetradecanoyl)-D-glucosaminyl-1,6-beta-D-glucosamine 1,4'-bisphosphate => 3-Deoxy-D-manno-octulosonyl-lipid IV(A). 2,3,2'3'-Tetrakis(3-hydroxytetradecanoyl)-D-glucosaminyl-1,6-beta-D-glucosamine 1,4'-bisphosphate + CMP-3-deoxy-D-manno-octulosonate <=> 3-Deoxy-D-manno-octulosonyl-lipid IV(A) + CMP (R04658, EC 2.4.99.12). Catalysed by 3-deoxy-D-manno-octulosonic-acid transferase: A7E78_01380.
8) 3-Deoxy-D-manno-octulosonyl-lipid IV(A) => KDO2-lipid IVA. 3-Deoxy-D-manno-octulosonyl-lipid IV(A) + CMP-3-deoxy-D-manno-octulosonate <=> KDO2-lipid IVA + CMP (R05074, EC 2.4.99.13). Catalysed by 3-deoxy-D-manno-octulosonic-acid transferase: A7E78_01380.
9) KDO2-lipid IVA => Lauroyl-KDO2-lipid IV(A). Dodecanoyl-[acyl-carrier protein] + KDO2-lipid IVA <=> Lauroyl-KDO2-lipid IV(A) + Acyl-carrier protein (R05146, EC 2.3.1.241). Catalysed by Kdo2-lipid IVA lauroyltransferase/acyltransferase: A7E78_12295.
10) Lauroyl-KDO2-lipid IV(A) => KDO2-lipid A. Reaction R05075. No gene is listed for this step.

## Further reactions
D-Arabinose 5-phosphate => 3-Deoxy-D-manno-octulosonate 8-phosphate. 3-Deoxy-D-manno-octulosonate 8-phosphate + Orthophosphate <=> Phosphoenolpyruvate + D-Arabinose 5-phosphate + H2O (R03254, EC 2.5.1.55). Catalysed by 2-dehydro-3-deoxyphosphooctonate aldolase (KDO 8-P synthase): A7E78_01220.
3-Deoxy-D-manno-octulosonate 8-phosphate => 3-Deoxy-D-manno-octulosonate. 3-Deoxy-D-manno-octulosonate 8-phosphate + H2O <=> 3-Deoxy-D-manno-octulosonate + Orthophosphate (R03350, EC 3.1.3.45). Catalysed by 3-deoxy-D-manno-octulosonate 8-phosphate phosphatase (KDO 8-P phosphatase): A7E78_01230.
3-Deoxy-D-manno-octulosonate => CMP-3-deoxy-D-manno-octulosonate. CTP + 3-Deoxy-D-manno-octulosonate <=> Diphosphate + CMP-3-deoxy-D-manno-octulosonate (R03351, EC 2.7.7.38). Catalysed by 3-deoxy-manno-octulosonate cytidylyltransferase (CMP-KDO synthetase): A7E78_01210.
Sedoheptulose 7-phosphate <=> D-glycero-beta-D-manno-Heptose 7-phosphate (R05645, EC 5.3.1.28). Catalysed by D-sedoheptulose 7-phosphate isomerase: A7E78_12070, A7E78_01455.
D-glycero-beta-D-manno-Heptose 7-phosphate => D-glycero-beta-D-manno-Heptose 1,7-bisphosphate. ATP + D-glycero-beta-D-manno-Heptose 7-phosphate <=> ADP + D-glycero-beta-D-manno-Heptose 1,7-bisphosphate (R05646, EC 2.7.1.167). Catalysed by D-beta-D-heptose 7-phosphate kinase / D-beta-D-heptose 1-phosphate adenosyltransferase: A7E78_01605.
D-glycero-beta-D-manno-Heptose 1,7-bisphosphate => D-glycero-beta-D-manno-Heptose 1-phosphate. D-glycero-beta-D-manno-Heptose 1,7-bisphosphate + H2O <=> D-glycero-beta-D-manno-Heptose 1-phosphate + Orthophosphate (R05647, EC 3.1.3.82). Catalysed by D-glycero-D-manno-heptose 1,7-bisphosphate phosphatase: A7E78_01610.
D-glycero-beta-D-manno-Heptose 1-phosphate => ADP-D-glycero-beta-D-manno-heptose. ATP + D-glycero-beta-D-manno-Heptose 1-phosphate <=> Diphosphate + ADP-D-glycero-beta-D-manno-heptose (R05644, EC 2.7.7.70). Catalysed by D-beta-D-heptose 7-phosphate kinase / D-beta-D-heptose 1-phosphate adenosyltransferase: A7E78_01605.
ADP-D-glycero-beta-D-manno-heptose <=> ADP-L-glycero-beta-D-manno-heptose (R05176, EC 5.1.3.20). Catalysed by ADP-L-glycero-D-manno-heptose 6-epimerase: A7E78_10175.
Sedoheptulose 7-phosphate <=> D-glycero-alpha-D-manno-Heptose 7-phosphate (R09769, EC 5.3.1.28). Catalysed by D-sedoheptulose 7-phosphate isomerase: A7E78_12070, A7E78_01455.
D-glycero-alpha-D-manno-Heptose 1,7-bisphosphate => D-glycero-alpha-D-manno-Heptose 1-phosphate. D-glycero-alpha-D-manno-Heptose 1,7-bisphosphate + H2O <=> D-glycero-alpha-D-manno-Heptose 1-phosphate + Orthophosphate (R09771, EC 3.1.3.83). Catalysed by D-glycero-D-manno-heptose 1,7-bisphosphate phosphatase: A7E78_01610.
Octadecanoyl-[acyl-carrier protein] + H. pylori KDO2-lipid IVA <=> Stearoyl-KDO2-lipid IVA + Acyl-carrier protein (R12193, EC 2.3.1.-). Catalysed by Kdo2-lipid IVA lauroyltransferase/acyltransferase: A7E78_12295.
D-Arabinose 5-phosphate <=> D-Ribulose 5-phosphate (R01530, EC 5.3.1.13). Catalysed by arabinose-5-phosphate isomerase: A7E78_00095, A7E78_01225.
3-Deoxy-D-manno-octulosonyl-lipid IV(A) + CMP-3-deoxy-D-manno-octulosonate <=> Di[3-deoxy-D-manno-octulosonyl]-lipid IV(A) + CMP (R06285, EC 2.4.99.13). Catalysed by 3-deoxy-D-manno-octulosonic-acid transferase: A7E78_01380.

## Other genes on the map
A7E78_01395: lipopolysaccharide heptosyltransferase I [K02841; EC 2.4.99.23]
A7E78_01390: lipopolysaccharide heptosyltransferase II [K02843; EC 2.4.99.24]
A7E78_01410: lipopolysaccharide core heptose(I) kinase RfaP [K02848; EC 2.7.1.235]
A7E78_01405: glucosyltransferase I RfaG [K02844; EC 2.4.1.-]
